# Protein homeostasis > proteolysis > metallopeptidase activities > FtsH endopeptidase activities

Organism: Tarenaya hassleriana
Source: MapMan bin assignment (PLAZA 5.0)

Protein homeostasis > proteolysis > metallopeptidase activities > FtsH endopeptidase activities > FtsH mitochondrial protease complexes (7):
THA.LOC104823968, THA.LOC104803725, THA.LOC104818572, THA.LOC104825303, THA.LOC104800676, THA.LOC104815783, THA.LOC104800292

Protein homeostasis > proteolysis > metallopeptidase activities > FtsH endopeptidase activities > FtsH plastidial protease complexes (5):
THA.LOC104810725, THA.LOC104804990, THA.LOC104814906, THA.LOC104802425, THA.LOC104826230

Identifier: 19.4.5.8
Parent bin: Protein homeostasis > proteolysis > metallopeptidase activities
Child terms with annotated genes: Protein homeostasis > proteolysis > metallopeptidase activities > FtsH endopeptidase activities > FtsH mitochondrial protease complexes (7); Protein homeostasis > proteolysis > metallopeptidase activities > FtsH endopeptidase activities > FtsH plastidial protease complexes (5)
